Vesicle trafficking > endocytic trafficking > Retromer-mediated protein recycling > BLOC-1 regulatory complex > component BLOS1
Oryza sativa ssp. japonica, MapMan bin assignment (PLAZA 5.0)

Identifier: 22.4.2.4.1
Parent bin: Vesicle trafficking > endocytic trafficking > Retromer-mediated protein recycling > BLOC-1 regulatory complex

Genes assigned to this bin (3):
- LOC4349586 (biogenesis of lysosome-related organelles complex 1 subunit 1)
- LOC9267268 (biogenesis of lysosome-related organelles complex 1 subunit 1)
- Os12g0416500
